# Phenylalanine, tyrosine and tryptophan biosynthesis - Parageobacillus thermoglucosidasius C56-YS93
KEGG pathway gth00400
Organism: Parageobacillus thermoglucosidasius C56-YS93 (Prokaryotes > Bacteria > Bacilli > Parageobacillus)
The steps and any description are KEGG's general ones. This genome's genes are matched to them by orthology.
Class: Metabolism > Amino acid metabolism

## Shikimate pathway, phosphoenolpyruvate + erythrose-4P => chorismate (module M00022, complete in this genome)
(1) Phosphoenolpyruvate + D-Erythrose 4-phosphate => 2-Dehydro-3-deoxy-D-arabino-heptonate 7-phosphate. Phosphoenolpyruvate + D-Erythrose 4-phosphate + H2O <=> 2-Dehydro-3-deoxy-D-arabino-heptonate 7-phosphate + Orthophosphate (R01826, EC 2.5.1.54). Catalysed by 3-deoxy-7-phosphoheptulonate synthase / chorismate mutase: Geoth_0850.
(2) 2-Dehydro-3-deoxy-D-arabino-heptonate 7-phosphate => 3-Dehydroquinate. 2-Dehydro-3-deoxy-D-arabino-heptonate 7-phosphate <=> 3-Dehydroquinate + Orthophosphate (R03083, EC 4.2.3.4). Catalysed by 3-dehydroquinate synthase: Geoth_1464.
(3) 3-Dehydroquinate <=> 3-Dehydroshikimate. 3-Dehydroquinate <=> 3-Dehydroshikimate + H2O (R03084, EC 4.2.1.10). Catalysed by 3-dehydroquinate dehydratase II: Geoth_1267.
(4) 3-Dehydroshikimate <=> Shikimate. Shikimate + NADP+ <=> 3-Dehydroshikimate + NADPH + H+ (R02413, EC 1.1.1.25). Catalysed by shikimate dehydrogenase: Geoth_1152.
(5) Shikimate => Shikimate 3-phosphate. ATP + Shikimate <=> ADP + Shikimate 3-phosphate (R02412, EC 2.7.1.71). Catalysed by shikimate kinase: Geoth_1548.
(6) Shikimate 3-phosphate <=> 5-O-(1-Carboxyvinyl)-3-phosphoshikimate. Phosphoenolpyruvate + Shikimate 3-phosphate <=> Orthophosphate + 5-O-(1-Carboxyvinyl)-3-phosphoshikimate (R03460, EC 2.5.1.19). Catalysed by 3-phosphoshikimate 1-carboxyvinyltransferase: Geoth_1474.
(7) 5-O-(1-Carboxyvinyl)-3-phosphoshikimate => Chorismate. 5-O-(1-Carboxyvinyl)-3-phosphoshikimate <=> Chorismate + Orthophosphate (R01714, EC 4.2.3.5). Catalysed by chorismate synthase: Geoth_1463.

## Tryptophan biosynthesis, chorismate => tryptophan (module M00023, partly present)
(1) Chorismate => Anthranilate. Chorismate + Ammonia <=> Anthranilate + Pyruvate + H2O (R00985, EC 4.1.3.27). Catalysed by anthranilate synthase component I: Geoth_1466. Alternatively: Chorismate + L-Glutamine <=> Anthranilate + Pyruvate + L-Glutamate (R00986, EC 4.1.3.27). Catalysed by anthranilate synthase component I: Geoth_1466.
(2) Anthranilate <=> N-(5-Phospho-D-ribosyl)anthranilate. N-(5-Phospho-D-ribosyl)anthranilate + Diphosphate <=> Anthranilate + 5-Phospho-alpha-D-ribose 1-diphosphate (R01073, EC 2.4.2.18). Catalysed by anthranilate phosphoribosyltransferase: Geoth_1467.
(3) N-(5-Phospho-D-ribosyl)anthranilate <=> 1-(2-Carboxyphenylamino)-1-deoxy-D-ribulose 5-phosphate (R03509, EC 5.3.1.24). Catalysed by phosphoribosylanthranilate isomerase: Geoth_1469.
(4) 1-(2-Carboxyphenylamino)-1-deoxy-D-ribulose 5-phosphate <=> Indoleglycerol phosphate. 1-(2-Carboxyphenylamino)-1-deoxy-D-ribulose 5-phosphate <=> Indoleglycerol phosphate + CO2 + H2O (R03508, EC 4.1.1.48). Catalysed by indole-3-glycerol phosphate synthase: Geoth_1468.
(5) Indoleglycerol phosphate <=> L-Tryptophan. L-Serine + Indoleglycerol phosphate <=> L-Tryptophan + D-Glyceraldehyde 3-phosphate + H2O (R02722, EC 4.2.1.20). Catalysed by tryptophan synthase alpha chain: Geoth_1471; tryptophan synthase beta chain: Geoth_1470.

## Phenylalanine biosynthesis, chorismate => phenylpyruvate => phenylalanine (module M00024, partly present)
(1) Chorismate <=> Prephenate (R01715, EC 5.4.99.5). Catalysed by chorismate mutase: Geoth_1465; chorismate mutase: Geoth_1035; 3-deoxy-7-phosphoheptulonate synthase / chorismate mutase: Geoth_0850.
(2) Prephenate => Phenylpyruvate. Prephenate <=> Phenylpyruvate + H2O + CO2 (R01373, EC 4.2.1.51). Catalysed by prephenate dehydratase: Geoth_1036.
(3) Phenylpyruvate <=> L-Phenylalanine. L-Phenylalanine + 2-Oxoglutarate <=> Phenylpyruvate + L-Glutamate (R00694, EC 2.6.1.1, 2.6.1.9). Catalysed by aspartate aminotransferase: Geoth_1498; histidinol-phosphate aminotransferase: Geoth_1472.

## Tyrosine biosynthesis, chorismate => HPP => tyrosine (module M00025, partly present)
(1) Chorismate <=> Prephenate. Reaction R01715 (Geoth_1465, Geoth_1035, Geoth_0850), as in step 1 of module M00024.
(2) Prephenate <=> 3-(4-Hydroxyphenyl)pyruvate. Prephenate + NAD+ <=> 3-(4-Hydroxyphenyl)pyruvate + CO2 + NADH + H+ (R01728, EC 1.3.1.12). Catalysed by prephenate dehydrogenase: Geoth_1473.
(3) 3-(4-Hydroxyphenyl)pyruvate <=> L-Tyrosine. L-Tyrosine + 2-Oxoglutarate <=> 3-(4-Hydroxyphenyl)pyruvate + L-Glutamate (R00734, EC 2.6.1.1, 2.6.1.9). Catalysed by aspartate aminotransferase: Geoth_1498; histidinol-phosphate aminotransferase: Geoth_1472.

## Further reactions
  L-Arogenate => L-Phenylalanine. L-Arogenate <=> L-Phenylalanine + H2O + CO2 (R00691, EC 4.2.1.51). Catalysed by prephenate dehydratase: Geoth_1036.
  Indoleglycerol phosphate <=> Indole. Indoleglycerol phosphate <=> Indole + D-Glyceraldehyde 3-phosphate (R02340, EC 4.2.1.20). Catalysed by tryptophan synthase alpha chain: Geoth_1471; tryptophan synthase beta chain: Geoth_1470.
  Indole => L-Tryptophan. L-Serine + Indole <=> L-Tryptophan + H2O (R00674, EC 4.2.1.20). Catalysed by tryptophan synthase alpha chain: Geoth_1471; tryptophan synthase beta chain: Geoth_1470.
  L-Phenylalanine <=> Phenylpyruvate. L-Phenylalanine + H2O + NAD+ <=> Phenylpyruvate + Ammonia + NADH + H+ (R00688, EC 1.4.1.20). Catalysed by phenylalanine dehydrogenase: Geoth_1594.
  L-Phenylalanine => Phenylpyruvate. L-Phenylalanine + H2O + Oxygen <=> Phenylpyruvate + Ammonia + Hydrogen peroxide (R00689, EC 1.4.3.2). Catalysed by L-amino-acid oxidase: Geoth_1527.
  L-Tyrosine => 3-(4-Hydroxyphenyl)pyruvate. L-Tyrosine + H2O + Oxygen <=> 3-(4-Hydroxyphenyl)pyruvate + Ammonia + Hydrogen peroxide (R00729, EC 1.4.3.2). Catalysed by L-amino-acid oxidase: Geoth_1527.
  3-(4-Hydroxyphenyl)pyruvate <=> L-Tyrosine. L-Tyrosine + H2O + NAD+ <=> 3-(4-Hydroxyphenyl)pyruvate + Ammonia + NADH + H+ (R09830, EC 1.4.1.20). Catalysed by phenylalanine dehydrogenase: Geoth_1594.

## Modules complete in this genome
  Shikimate pathway, phosphoenolpyruvate + erythrose-4P => chorismate (M00022)
